Cobalamine/B12 biosynthesis in Bordetella petrii DSM 12804

Genome GCF_000067205.1 (Betaproteobacteria); 2 of 24 orthologous groups present.

- CysG, Uroporphyrinogen-III C-methyltransferase (COG0007; EC 2.1.1.107): BPET_RS18490 (WP_012250542.1, 474 aa), BPET_RS20540 (WP_012250935.1, 332 aa), BPET_RS20635 (WP_012250953.1, 288 aa)
  uroporphyrinogen III + 2 S-adenosyl-L-methionine = precorrin-2 + 2 S-adenosyl-L-homocysteine + H(+)
- PduO, Cob(II)alamin adenosyltransferase (COG2096; EC 2.5.1.17): BPET_RS24290 (WP_012251624.1, 188 aa)
  (1) 2 cob(II)alamin + reduced [electron-transfer flavoprotein] + 2 ATP = 2 adenosylcob(III)alamin + 2 triphosphate + oxidized [electron-transfer flavoprotein] + 3 H(+). (2) 2 cob(II)yrinate a,c diamide + reduced [electron-transfer flavoprotein] + 2 ATP = 2 adenosylcob(III)yrinate a,c-diamide + 2 triphosphate + oxidized [electron-transfer flavoprotein] + 3 H(+)
Not found in this genome: CobF (COG2243), CobJ (COG1010), CobM (COG2875), CobK (COG2099), CobL (COG2241), CobL (COG2242), CobH (COG2082), CobB (COG1797), CobN (COG1429), CobT2 (COG4547), BtuR (COG2109), CobQ (COG1492), CbiB (COG1270), CobY (COG2266), CobU (COG2087), CobS (COG0368), CbiK (COG4822), SirB (COG2138), CbiG (COG2073), CbiD (COG1903), CobT (COG2038), CbiZ (COG1865)
